Pathway: Glyoxylate and dicarboxylate metabolism - Leishmania mexicana
KEGG pathway lmi00630
Organism: Leishmania mexicana (Eukaryotes > Protists > Euglenozoa > Kinetoplasts)
Projected from a reference pathway through KEGG orthologs, so not all of it need apply to this organism.
Class: Metabolism > Carbohydrate metabolism

Propanoyl-CoA metabolism, propanoyl-CoA => succinyl-CoA (module M00741, complete in this genome)
1) Propanoyl-CoA => (S)-Methylmalonyl-CoA. ATP + Propanoyl-CoA + HCO3- <=> ADP + Orthophosphate + (S)-Methylmalonyl-CoA (R01859, EC 6.4.1.3). Catalysed by propionyl-CoA carboxylase alpha subunit: LMXM_01_0050; propionyl-CoA carboxylase beta subunit: LMXM_28_0490.
2) (S)-Methylmalonyl-CoA => (R)-Methylmalonyl-CoA. (R)-Methylmalonyl-CoA <=> (S)-Methylmalonyl-CoA (R02765, EC 5.1.99.1). Catalysed by methylmalonyl-CoA/ethylmalonyl-CoA epimerase: LMXM_26_0020.
3) (R)-Methylmalonyl-CoA <=> Succinyl-CoA (R00833, EC 5.4.99.2). Catalysed by methylmalonyl-CoA mutase: LMXM_27_0300.

Glyoxylate cycle (module M00012, partly present)
1) Acetyl-CoA + Oxaloacetate <=> Citrate. Citrate + CoA <=> Acetyl-CoA + H2O + Oxaloacetate (R00351, EC 2.3.3.1). Catalysed by citrate synthase: LMXM_18_0680, LMXM_18_0670.
2) Citrate <=> cis-Aconitate. Citrate <=> cis-Aconitate + H2O (R01325, EC 4.2.1.3). Catalysed by aconitate hydratase: LMXM_18_0510.
3) cis-Aconitate <=> Isocitrate. Isocitrate <=> cis-Aconitate + H2O (R01900, EC 4.2.1.3). Catalysed by aconitate hydratase: LMXM_18_0510.
4) Isocitrate => Glyoxylate. Reaction R00479. No gene is listed for this step.
5) Acetyl-CoA + Glyoxylate => (S)-Malate. Reaction R00472 or R00473 then R10612. No gene is listed for this step.
6) (S)-Malate <=> Oxaloacetate. (S)-Malate + NAD+ <=> Oxaloacetate + NADH + H+ (R00342, EC 1.1.1.37). Catalysed by malate dehydrogenase: LMXM_28_2860; malate dehydrogenase: LMXM_33_0130, LMXM_33_0140, LMXM_33_0150, LMXM_33_0160, LMXM_19_0710.

Further reactions
* (2S)-Ethylmalonyl-CoA <=> (2R)-Ethylmalonyl-CoA (R09979, EC 5.1.99.1). Catalysed by methylmalonyl-CoA/ethylmalonyl-CoA epimerase: LMXM_26_0020.
* Glycine => L-Serine. 5,10-Methylenetetrahydrofolate + Glycine + H2O <=> Tetrahydrofolate + L-Serine (R00945, EC 2.1.2.1). Catalysed by glycine hydroxymethyltransferase: LMXM_28_2370, LMXM_14_1320.
* Glycine => Ammonia. Glycine + Tetrahydrofolate + NAD+ <=> 5,10-Methylenetetrahydrofolate + Ammonia + CO2 + NADH + H+ (R01221, EC 1.4.1.27). Catalysed by glycine cleavage system P protein (glycine dehydrogenase): LMXM_26_0030; dihydrolipoyl dehydrogenase: LMXM_31_3310, LMXM_30_2650, LMXM_30_2640, LMXM_08_29_1830; glycine cleavage system T protein (aminomethyltransferase): LMXM_36_3800, LMXM_36_3810; glycine cleavage system H protein: LMXM_34_4720.
* L-Glutamate => L-Glutamine. ATP + L-Glutamate + Ammonia <=> ADP + Orthophosphate + L-Glutamine (R00253, EC 6.3.1.2). Catalysed by glutamine synthetase: LMXM_06_0370.
* D-Glycerate <=> 2-Hydroxy-3-oxopropanoate. D-Glycerate + NAD+ <=> 2-Hydroxy-3-oxopropanoate + NADH + H+ (R01745, EC 1.1.1.60). Catalysed by 2-hydroxy-3-oxopropionate reductase: LMXM_29_0180.
* D-Glycerate <=> 2-Hydroxy-3-oxopropanoate. D-Glycerate + NADP+ <=> 2-Hydroxy-3-oxopropanoate + NADPH + H+ (R01747, EC 1.1.1.60). Catalysed by 2-hydroxy-3-oxopropionate reductase: LMXM_29_0180.
* Acetate => Acetyl-CoA. ATP + Acetate + CoA <=> AMP + Diphosphate + Acetyl-CoA (R00235, EC 6.2.1.1). Catalysed by acetyl-CoA synthetase: LMXM_23_0540, LMXM_23_0710.

Compounds on the reference map, across all species
Oxygen; CO2; Ammonia; Pyruvate; Acetyl-CoA; L-Glutamate; 2-Oxoglutarate; Hydrogen peroxide; Acetate; Oxaloacetate; Glycine; Succinate; Glyoxylate; Formate; L-Glutamine; L-Serine; Succinyl-CoA; Propanoyl-CoA; Glycerone phosphate; Butanoyl-CoA; (S)-Malate; Citrate; Glycolate; Hydroxypyruvate; 3-Phospho-D-glycerate; Oxalate; D-Glycerate; Glycolaldehyde; Isocitrate; Oxalyl-CoA; Acetoacetyl-CoA; cis-Aconitate; meso-Tartaric acid; 2-Phospho-D-glycerate; (S)-Methylmalonyl-CoA; Formyl-CoA; Crotonoyl-CoA; Pentanoyl-CoA; (R,R)-Tartaric acid; Dihydroxyfumarate; 2-Phosphoglycolate; 4-Hydroxy-2-oxoglutarate; 2-Hydroxy-3-oxopropanoate; D-Ribulose 1,5-bisphosphate; (R)-Methylmalonyl-CoA; Ethylene glycol; Mesaconate; 3-Ethylmalate; 3-Oxalomalate; 3-Propylmalate; Formyl phosphate; 2-Hydroxy-3-oxoadipate; 2-Hydroxy-3-oxosuccinate; trans-2,3-Epoxysuccinate; (R)-3-Hydroxybutanoyl-CoA; L-threo-3-Methylaspartate; L-Malyl-CoA; L-erythro-3-Methylmalyl-CoA; 2-Methylfumaryl-CoA; N-Formylderivatives; (2S)-Ethylmalonyl-CoA; (2S)-Methylsuccinyl-CoA; (2R)-Ethylmalonyl-CoA; D-Ribulose 1-phosphate

Modules complete in this genome
* Propanoyl-CoA metabolism, propanoyl-CoA => succinyl-CoA (M00741)
* Glycine cleavage system (M00621)

Related pathways
* Glycolysis / Gluconeogenesis; Citrate cycle (TCA cycle); Pentose phosphate pathway; Ascorbate and aldarate metabolism; Fatty acid degradation; Purine metabolism; Alanine, aspartate and glutamate metabolism; Glycine, serine and threonine metabolism; Pyruvate metabolism; Carbon fixation by Calvin cycle; Vitamin B6 metabolism; Nitrogen metabolism
